MapMan bin: Coenzyme metabolism > chlorophyll metabolism > chlorophyll catabolism
Species: Carpinus fangiana
Database: MapMan bin assignment (PLAZA 5.0)
Identifier: 7.13.2
Parent bin: Coenzyme metabolism > chlorophyll metabolism
Child terms with annotated genes: Coenzyme metabolism > chlorophyll metabolism > chlorophyll catabolism > chlorophyllase (CLH) (1); Coenzyme metabolism > chlorophyll metabolism > chlorophyll catabolism > chlorophyll dephytylase (CLD) (1); Coenzyme metabolism > chlorophyll metabolism > chlorophyll catabolism > 7-hydroxymethyl chlorophyll(ide) a reductase (HCAR) (1); Coenzyme metabolism > chlorophyll metabolism > chlorophyll catabolism > chlorophyll b reductase complex (1); Coenzyme metabolism > chlorophyll metabolism > chlorophyll catabolism > PAO-phyllobilin pathway (6)

Coenzyme metabolism > chlorophyll metabolism > chlorophyll catabolism > chlorophyllase (CLH) (1):
Cfa008453

Coenzyme metabolism > chlorophyll metabolism > chlorophyll catabolism > chlorophyll dephytylase (CLD) (1):
- Cfa022925

Coenzyme metabolism > chlorophyll metabolism > chlorophyll catabolism > 7-hydroxymethyl chlorophyll(ide) a reductase (HCAR) (1):
Cfa014839

Coenzyme metabolism > chlorophyll metabolism > chlorophyll catabolism > chlorophyll b reductase complex (1):
Cfa021561

Coenzyme metabolism > chlorophyll metabolism > chlorophyll catabolism > PAO-phyllobilin pathway (6):
- Cfa004018
- Cfa004020
- Cfa010140
- Cfa010142
- Cfa012076
- Cfa018402
